Organism: Durio zibethinus
Source: MapMan bin assignment (PLAZA 5.0)

Genes assigned to this bin (1):
- Duzib132G0704

MapMan bin: Cell cycle organisation > mitosis and meiosis > meiotic recombination > meiotic crossover > RTR Holliday junction dissolution complex > helicase component RecQ4A
Identifier: 13.3.5.5.3.1
Parent bin: Cell cycle organisation > mitosis and meiosis > meiotic recombination > meiotic crossover > RTR Holliday junction dissolution complex
